Metabolic network rhea_XANCP of Xanthomonas campestris pv. campestris (strain ATCC 33913 / DSM 3586 / NCPPB 528 / LMG 568 / P 25): one group of reactions.

- lipoyl synthase: 2 oxidized [2Fe-2S]-[ferredoxin] + [[Fe-S] cluster scaffold protein carrying a second [4Fe-4S](2+) cluster] + N(6)-octanoyl-L-lysyl-[protein] + 2 S-adenosyl-L-methionine <=> 2 reduced [2Fe-2S]-[ferredoxin] + N(6)-[(R)-dihydrolipoyl]-L-lysyl-[protein] + [[Fe-S] cluster scaffold protein] + 2 5'-deoxyadenosine + 2 hydrogen sulfide + 4 Fe(3+) + 2 L-methionine [generic compartment 1]. Genes: XCC3451
- biotin synthase: (4R,5S)-dethiobiotin + 2 reduced [2Fe-2S]-[ferredoxin] + (sulfur carrier)-SH + 2 S-adenosyl-L-methionine <=> 2 oxidized [2Fe-2S]-[ferredoxin] + (sulfur carrier)-H + 2 5'-deoxyadenosine + biotin + 2 L-methionine [generic compartment 1]. Genes: XCC0388
- 3-oxoacid CoA-transferase: succinyl-CoA + a 3-oxo acid <=> succinate + a 3-oxoacyl-CoA [generic compartment 1]. Genes: XCC0627 or XCC0628
- thiazole synthase: [ThiS sulfur-carrier protein]-C-terminal Gly-Gly + 2-[(2R,5Z)-2-carboxy-4-methylthiazol-5(2H)-ylidene]ethyl phosphate + 2 H2O <=> [ThiS sulfur-carrier protein]-C-terminal-Gly-aminoethanethioate + 2-iminoacetate + 1-deoxy-D-xylulose 5-phosphate [generic compartment 1]. Genes: XCC3150
- tRNA-2-methylthio-N(6)-dimethylallyladenosine synthase: N(6)-dimethylallyladenosine(37) in tRNA + (sulfur carrier)-SH + AH2 + 2 S-adenosyl-L-methionine <=> 2-methylsulfanyl-N(6)-dimethylallyladenosine(37) in tRNA + (sulfur carrier)-H + S-adenosyl-L-homocysteine + 5'-deoxyadenosine + A + L-methionine [generic compartment 1]. Genes: XCC2328
- [ribosomal protein uS12] (aspartate(89)-C(3))-methylthiotransferase: 3-methylsulfanyl-L-aspartate(89)-[ribosomal protein uS12]-hydrogen + (sulfur carrier)-H + S-adenosyl-L-homocysteine + 5'-deoxyadenosine + A + L-methionine <=> L-aspartate(89)-[ribosomal protein uS12]-hydrogen + (sulfur carrier)-SH + AH2 + 2 S-adenosyl-L-methionine [generic compartment 1]. Genes: XCC2564
- tRNA-uridine 2-sulfurtransferase: L-cysteinyl-[protein] + 2-thiouridine(34) in tRNA + diphosphate + AMP + A <=> S-sulfanyl-L-cysteinyl-[protein] + uridine(34) in tRNA + AH2 + ATP [generic compartment 1]. Genes: XCC1964

Group: Transferases: transferring sulfur-containing groups (EC 2.8)
